Peroxisome - Microbacterium esteraromaticum
KEGG pathway mest04146
Organism: Microbacterium esteraromaticum (Prokaryotes > Bacteria > Actinomycetota > Microbacterium)
Derived from the reference map by orthology, which does not show that the pathway is active here.
Class: Cellular Processes > Transport and catabolism

Genes:
PTQ19_01765: acyl-CoA dehydrogenase [K00232; EC 1.3.3.6]
PTQ19_02345: AMP-binding protein [K01897; EC 6.2.1.3]
PTQ19_06895: long-chain-fatty-acid--CoA ligase [K01897; EC 6.2.1.3]
PTQ19_09515: long-chain fatty acid--CoA ligase [K01897; EC 6.2.1.3]
nudC (PTQ19_04910): NAD(+) diphosphatase [K03426; EC 3.6.1.22]
PTQ19_08095: FAD-binding oxidoreductase [K00803; EC 2.5.1.26]
PTQ19_03885: NADP-dependent isocitrate dehydrogenase [K00031; EC 1.1.1.42]
PTQ19_01225: hydroxymethylglutaryl-CoA lyase [K01640; EC 4.1.3.4]
PTQ19_05210: catalase [K03781; EC 1.11.1.6]
PTQ19_09225: superoxide dismutase [K04564; EC 1.15.1.1]
